L-serine biosynthesis in Sphingobium xenophagum

Class: Amino-acid biosynthesis. Proteins placed by automatic annotation (unreviewed entries).

Sub-pathway: L-serine from 3-phospho-D-glycerate
Step 1 of 3: phosphoglycerate dehydrogenase (EC 1.1.1.95). Genes: MBESOW_P0332 (A0A401IXJ0)
  (2R)-3-phosphoglycerate + NAD(+) = 3-phosphooxypyruvate + NADH + H(+) [RHEA:12641]
Step 2 of 3: phosphoserine transaminase (EC 2.6.1.52). Genes: MBESOW_P0331 (A0A401IXK3)
  O-phospho-L-serine + 2-oxoglutarate = 3-phosphooxypyruvate + L-glutamate [RHEA:14329]
  4-(phosphooxy)-L-threonine + 2-oxoglutarate = (R)-3-hydroxy-2-oxo-4-phosphooxybutanoate + L-glutamate [RHEA:16573]
Step 3 of 3: phosphoserine phosphatase (EC 3.1.3.3). Genes: MBESOW_P1794 (A0A401J1P1)
  O-phospho-L-serine + H2O = L-serine + phosphate [RHEA:21208]
  O-phospho-D-serine + H2O = D-serine + phosphate [RHEA:24873]
